EMBL GEMs Salisediminibacterium haloalkalitolerans 10nlg: Pyruvate metabolism
Organism: Salisediminibacterium haloalkalitolerans 10nlg
8 reactions and 7 genes.
The model file names no subsystems; reactions are grouped by the subsystem or pathway that their identifiers have in BiGG, VMH, KEGG or MetaCyc, so a group may be only a fragment of its pathway.

- Acetate + ATP <=> Acetyl phosphate + ADP in the cytosol. Acetate kinase (EC 2.7.2.15), encoded by WP_093073485.1.
- Acetyl-CoA + Phosphate <=> Acetyl phosphate + CoA in the cytosol. Phosphotransacetylase (EC 2.3.1.8), encoded by WP_093072020.1.
- Acetate + ATP + CoA => Acetyl-CoA + AMP + Diphosphate in the cytosol. Acetyl-CoA synthetase (EC 6.2.1.1), encoded by WP_093074759.1.
- Acetaldehyde + CoA + NAD+ <=> Acetyl-CoA + H+ + NADH in the cytosol. Acetaldehyde dehydrogenase (acetylating) (EC 1.2.1.10), encoded by WP_093072191.1.
- Acetol + H+ + NADPH => (S)-Propane-1,2-diol + NADP+ in the cytosol. Aldose reductase (acetol), no gene assigned.
- CoA + Pyruvate => Acetyl-CoA + Formate in the cytosol. Pyruvate formate lyase (EC 2.3.1.54), encoded by WP_093072183.1.
- Acetaldehyde + H+ + NADH => Ethanol + NAD+ in the cytosol. Alcohol dehydrogenase  reverse rxn  acetaldehyde   ethanol (EC 1.1.1.71), encoded by WP_093072443.1.
- Ethanol + NAD+ <=> Acetaldehyde + H+ + NADH in the cytosol. Alcohol dehydrogenase (ethanol) (EC 1.1.1.71), encoded by WP_093072443.1 or WP_093074711.1.